Organism: Bifidobacterium aerophilum. Proteins placed by automatic annotation (unreviewed entries).

Sub-pathway: acetyl-CoA from acetate
Step 1 of 2: acetate kinase (EC 2.7.2.1). Genes: ackA (GFD25_04930, A0A6N9Z5D4)
  acetate + ATP = acetyl phosphate + ADP [RHEA:11352]

Pathway: acetyl-CoA biosynthesis (metabolic intermediate biosynthesis) in Bifidobacterium aerophilum.
